Organism: Paraburkholderia tuberum. Proteins placed by automatic annotation (unreviewed entries).

Sub-pathway: L-serine from 3-phospho-D-glycerate
Step 2 of 3: phosphoserine transaminase (EC 2.6.1.52). Genes: serC (SAMN05445850_0619, A0A1H1AV94)
  O-phospho-L-serine + 2-oxoglutarate = 3-phosphooxypyruvate + L-glutamate [RHEA:14329]
  4-(phosphooxy)-L-threonine + 2-oxoglutarate = (R)-3-hydroxy-2-oxo-4-phosphooxybutanoate + L-glutamate [RHEA:16573]
Step 3 of 3: phosphoserine phosphatase (EC 3.1.3.3). Genes: SAMN05445850_3278 (A0A1H1H540)
  O-phospho-L-serine + H2O = L-serine + phosphate [RHEA:21208]
  O-phospho-D-serine + H2O = D-serine + phosphate [RHEA:24873]

Pathway: L-serine biosynthesis (amino-acid biosynthesis) in Paraburkholderia tuberum.
